AGORA2 Staphylococcus warneri L37603: Pentose phosphate pathway
Organism: Staphylococcus warneri L37603
23 reactions and 32 genes.

reaction | equation | compartment | EC | gene rule | PMID
EDA_R: 2-dehydro-3-deoxy-D-gluconate-6-phosphate | 2-Dehydro-3-deoxy-D-gluconate 6-phosphate <-> Glyceraldehyde 3-phosphate + Pyruvate | cytosol | 4.1.2.14 | 596319.3.1495_1.peg | -
DRPAr: 2-Deoxy-D-ribose-5-phosphate acetaldehyde-lyase | 2-deoxy-D-ribose 5-phosphate(2-) <-> Acetaldehyde + Glyceraldehyde 3-phosphate | cytosol | 4.1.2.4 | STAWA0001_RS07970 or hxlA | -
TALA: Transaldolase | Glyceraldehyde 3-phosphate + Sedoheptulose 7-phosphate <-> D-Erythrose 4-phosphate + D-Fructose 6-phosphate | cytosol | 2.2.1.2 | 596319.3.2034_41.peg | -
FBA3: Sedoheptulose 1,7-bisphosphate D-glyceraldehyde-3-phosphate-lyase | Sedoheptulose 1,7-bisphosphate <-> Dihydroxyacetone phosphate + D-Erythrose 4-phosphate | cytosol | 4.1.2.13 | STAWA0001_RS07905 or STAWA0001_RS05685 | -
TKT2: Transketolase | D-Erythrose 4-phosphate + D-xylulose 5-phosphate(2-) <-> D-Fructose 6-phosphate + Glyceraldehyde 3-phosphate | cytosol | 2.2.1.1 | 596319.3.1211_42.peg | -
TKT1: Transketolase | alpha-D-Ribose 5-phosphate + D-xylulose 5-phosphate(2-) <-> Glyceraldehyde 3-phosphate + Sedoheptulose 7-phosphate | cytosol | 2.2.1.1 | 596319.3.1211_42.peg | -
PFK_3: ATPSedoheptulose 7-phosphate 1-phosphotransferase | ATP + Sedoheptulose 7-phosphate -> ADP + proton + Sedoheptulose 1,7-bisphosphate | cytosol | 2.7.1.11 | (STAWA0001_RS10775 or WP_002452215.1) or (WP_002451991.1 or STAWA0001_RS09580 or STAWA0001_RS09585) | -
G6PBDH: beta-D-Glucose-6-phosphateNADP+ 1-oxoreductase | beta-D-glucose 6-phosphate + Nicotinamide adenine dinucleotide phosphate <-> 6-phospho-D-glucono-1,5-lactone + proton + Nicotinamide adenine dinucleotide phosphate - reduced | cytosol | 1.1.1.49 | 596319.3.1013_46.peg | -
PGL: 6-Phosphogluconolactonase | 6-phospho-D-glucono-1,5-lactone + Water -> 6-Phospho-D-gluconate + proton | cytosol | 3.1.1.31 | 596319.3.2154_32.peg | -
GND: Phosphogluconate Dehydrogenase | 6-Phospho-D-gluconate + Nicotinamide adenine dinucleotide phosphate -> Carbon dioxide + Nicotinamide adenine dinucleotide phosphate - reduced + D-ribulose 5-phosphate(2-) | cytosol | 1.1.1.351, 1.1.1.44 | 596319.3.1827_18.peg | -
RPE: Ribulose 5-Phosphate 3-Epimerase | D-ribulose 5-phosphate(2-) <-> D-xylulose 5-phosphate(2-) | cytosol | 5.1.3.1 | STAWA0001_RS02470 or WP_002450587.1 | -
RPI: Ribose-5-Phosphate Isomerase | alpha-D-Ribose 5-phosphate <-> D-ribulose 5-phosphate(2-) | cytosol | 5.3.1.6 | 596319.3.1864_39.peg | -
G6PDH2: glucose 6-phosphate dehydrogenase | D-Glucose 6-phosphate + Nicotinamide adenine dinucleotide phosphate -> 6-phospho-D-glucono-1,5-lactone + proton + Nicotinamide adenine dinucleotide phosphate - reduced | cytosol | - | 596319.3.1013_46.peg | -
GNK: gluconokinase | ATP + D-gluconate -> 6-Phospho-D-gluconate + ADP + proton | cytosol | 2.7.1.12 | STAWA0001_RS01600 or STAWA0001_RS01600 | -
GNOX: beta-D-Glucose:NAD+ 1-oxoreductase | beta D-glucose + Nicotinamide adenine dinucleotide <-> Gluconolactone + proton + Nicotinamide adenine dinucleotide - reduced | cytosol | 1.1.1.47 | 596319.3.219_16.peg | -
GNOXy: beta-D-Glucose:NADP+ 1-oxoreductase | beta D-glucose + Nicotinamide adenine dinucleotide phosphate <-> Gluconolactone + proton + Nicotinamide adenine dinucleotide phosphate - reduced | cytosol | 1.1.1.47 | 596319.3.219_16.peg | -
PPM: Phosphopentomutase | alpha-D-Ribose 1-phosphate <-> alpha-D-Ribose 5-phosphate | cytosol | 5.4.2.-, 5.4.2.2, 5.4.2.7 | WP_002451685.1 or STAWA0001_RS07960 | -
PRPPS: Phosphoribosylpyrophosphate Synthetase | ATP + alpha-D-Ribose 5-phosphate <-> AMP + proton + 5-Phospho-alpha-D-ribose 1-diphosphate | cytosol | 2.7.6.1 | WP_002451734.1 or STAWA0001_RS08260 | -
RBK_D: D-Ribulokinase | ATP + D-ribulose -> ADP + proton + D-ribulose 5-phosphate(2-) | cytosol | 2.7.1.47 | (STAWA0001_RS09615 or WP_002451957.1 or WP_002451998.1 or STAWA0001_RS09410) or (WP_002451643.1 or STAWA0001_RS07750) | -
RBK_L1: L-ribulokinase (L-ribulose) | ATP + L-Ribulose -> ADP + proton + L-Ribulose 5-phosphate | cytosol | 2.7.1.16 | WP_002451957.1 or STAWA0001_RS09615 or WP_002451998.1 or STAWA0001_RS09410 | -
XYLTD_Dr: Xylitol Dehydrogenase (D-Xyulose-Forming) | Nicotinamide adenine dinucleotide + xylitol <-> proton + Nicotinamide adenine dinucleotide - reduced + D-xylulose | cytosol | 1.1.1.9 | STAWA0001_RS09620 | -
XYLK: Xylulokinase | ATP + D-xylulose -> ADP + proton + D-xylulose 5-phosphate(2-) | cytosol | 2.7.1.17 | STAWA0001_RS00115 | -
r0570: 2-Deoxy-D-Ribose 1-Phosphate 1, 5-Phosphomutase Ec:5.4.2.7 | 2-Deoxy-D-ribose 1-phosphate <-> 2-deoxy-D-ribose 5-phosphate(2-) | cytosol | 5.4.2.7 | WP_002451685.1 or STAWA0001_RS07960 | -

Genes: STAWA0001_RS07970, hxlA, 596319.3.1495_1.peg, STAWA0001_RS07905, STAWA0001_RS05685, 596319.3.1013_46.peg, 596319.3.1827_18.peg, STAWA0001_RS01600, 596319.3.219_16.peg, STAWA0001_RS10775, WP_002452215.1, WP_002451991.1, STAWA0001_RS09580, STAWA0001_RS09585, 596319.3.2154_32.peg, WP_002451685.1, STAWA0001_RS07960, WP_002451734.1, STAWA0001_RS08260, STAWA0001_RS09615, WP_002451957.1, WP_002451998.1, STAWA0001_RS09410, WP_002451643.1, STAWA0001_RS07750, STAWA0001_RS02470, WP_002450587.1, 596319.3.1864_39.peg, 596319.3.2034_41.peg, 596319.3.1211_42.peg, STAWA0001_RS00115, STAWA0001_RS09620